Organism: Candidatus Hydrogenisulfobacillus filiaventi. Proteins placed by automatic annotation (unreviewed entries).

Member: glucosamine-1-phosphate N-acetyltransferase (EC 2.3.1.157); UDP-N-acetylglucosamine diphosphorylase (EC 2.7.7.23). Genes: glmU (R50_2626, A0A6F8ZJZ6)
  alpha-D-glucosamine 1-phosphate + acetyl-CoA = N-acetyl-alpha-D-glucosamine 1-phosphate + CoA + H(+) [RHEA:13725]
  N-acetyl-alpha-D-glucosamine 1-phosphate + UTP + H(+) = UDP-N-acetyl-alpha-D-glucosamine + diphosphate [RHEA:13509]

Pathway: LPS lipid A biosynthesis (bacterial outer membrane biogenesis) in Candidatus Hydrogenisulfobacillus filiaventi.
